A KEGG organism pathway
Organism: Nonomuraea coxensis (Prokaryotes > Bacteria > Actinomycetota > Nonomuraea)
The steps and any description are KEGG's general ones. This genome's genes are matched to them by orthology.

## Reactions
* Anthraniloyl-CoA => 2-Methylquinolin-4-ol. Anthraniloyl-CoA + 2 Malonyl-CoA <=> 2-Methylquinolin-4-ol + 3 CO2 + 3 CoA (R12049, EC 2.3.1.-). Catalysed by acyl carrier protein: acpP (Nocox_12415), Nocox_25560, acpM (Nocox_31030).
* 1-Deoxypentalenate => Pentalenate. 1-Deoxypentalenate + Reduced ferredoxin + Oxygen <=> Pentalenate + Oxidized ferredoxin + H2O (R10158, EC 1.14.15.11). Catalysed by pentalenic acid synthase: Nocox_12645.

The pathway described above: Biosynthesis of various antibiotics - Nonomuraea coxensis
KEGG pathway ncx00998
Class: Metabolism > Biosynthesis of other secondary metabolites
